MapMan bin: Amino acid metabolism > degradation > branched-chain amino acid > acyl-CoA dehydrogenase oxidation
Species: Arabidopsis thaliana
Database: MapMan bin assignment (PLAZA 5.0)
Identifier: 4.2.7.8
Parent bin: Amino acid metabolism > degradation > branched-chain amino acid
Child terms with annotated genes: Amino acid metabolism > degradation > branched-chain amino acid > acyl-CoA dehydrogenase oxidation > ETF electron transfer flavoprotein heterodimer (2); Amino acid metabolism > degradation > branched-chain amino acid > acyl-CoA dehydrogenase oxidation > electron transfer flavoprotein-ubiquinone oxidoreductase (ETF-QO) (1)

Amino acid metabolism > degradation > branched-chain amino acid > acyl-CoA dehydrogenase oxidation > ETF electron transfer flavoprotein heterodimer (2):
ETFALPHA, ETFBETA

Amino acid metabolism > degradation > branched-chain amino acid > acyl-CoA dehydrogenase oxidation > electron transfer flavoprotein-ubiquinone oxidoreductase (ETF-QO) (1):
ETFQO
